Chorismate biosynthesis in Candidatus Hydrogenisulfobacillus filiaventi

Class: Metabolic intermediate biosynthesis. Proteins placed by automatic annotation (unreviewed entries).

Sub-pathway: chorismate from D-erythrose 4-phosphate and phosphoenolpyruvate
Step 3 of 7: 3-dehydroquinate dehydratase (EC 4.2.1.10). Genes: yqhS (R50_1414, A0A6F8ZGL0)
  3-dehydroquinate = 3-dehydroshikimate + H2O [RHEA:21096]
Step 5 of 7: shikimate kinase (EC 2.7.1.71). Genes: aroK (R50_1421, A0A6F8ZHJ5)
  shikimate + ATP = 3-phosphoshikimate + ADP + H(+) [RHEA:13121]
Step 6 of 7: 3-phosphoshikimate 1-carboxyvinyltransferase (EC 2.5.1.19). Genes: aroA (R50_1657, A0A6F8ZHT7)
  3-phosphoshikimate + phosphoenolpyruvate = 5-O-(1-carboxyvinyl)-3-phosphoshikimate + phosphate [RHEA:21256]
Step 7 of 7: chorismate synthase (EC 4.2.3.5). Genes: aroF (R50_1422, A0A6F8ZH03)
  5-O-(1-carboxyvinyl)-3-phosphoshikimate = chorismate + phosphate [RHEA:21020]
